# Oxidative phosphorylation - Mycoplasma anserisalpingitidis
KEGG pathway mans00190
Organism: Mycoplasma anserisalpingitidis (Prokaryotes > Bacteria > Mycoplasmatota > Mycoplasma)
Genes are placed on KEGG's reference pathway by orthology. The organism may not use every step.
Only part of this genome's gene assignments is listed here.
Class: Metabolism > Energy metabolism

## Genes
- atpF (FRW55_01645): F-type H+-transporting ATPase subunit b [K02109]
- atpE (FRW55_01650): F-type H+-transporting ATPase subunit c [K02110]
- atpH (FRW55_01640): F-type H+-transporting ATPase subunit delta [K02113]
- atpC (FRW55_01620): F-type H+-transporting ATPase subunit epsilon [K02114]

## Modules complete in this genome
- F-type ATPase, prokaryotes and chloroplasts (M00157)
